Pathway: Fluorobenzoate degradation - Colwellia psychrerythraea
KEGG pathway cps00364
Organism: Colwellia psychrerythraea (Prokaryotes > Bacteria > other Gammaproteobacteria > Colwellia)
Projected from a reference pathway through KEGG orthologs, so not all of it need apply to this organism.
Class: Metabolism > Xenobiotics biodegradation and metabolism

Reactions
- 5-Fluoromuconolactone => 2-Maleylacetate. 5-Fluoromuconolactone + H2O <=> 2-Maleylacetate + Hydrofluoric acid (R08120, EC 3.1.1.45). Catalysed by carboxymethylenebutenolidase: CPS_4005.
- 4-Fluoromuconolactone => 2-Maleylacetate. 4-Fluoromuconolactone + H2O <=> 2-Maleylacetate + Hydrofluoric acid (R08121, EC 3.1.1.45). Catalysed by carboxymethylenebutenolidase: CPS_4005.

Compounds on the reference map, across all species
Catechol; 2-Maleylacetate; 2-Chlorobenzoate; 2-Fluorobenzoate; 3-Fluorobenzoate; 4-Chlorobenzoate; 4-Fluorobenzoate; 4-Fluorobenzoyl-CoA; 4-Hydroxybenzoyl-CoA; 3,5-Dibromo-4-hydroxybenzoate; Bromoxynil; 4-Chlorobenzoyl-CoA; 2,4-Dichlorobenzoate; 2,4-Dichlorobenzoyl-CoA; Fluorobenzene; 3,5-Dibromo-4-hydroxybenzamide; 2,6-Dibromophenol; 2,6-Dibromohydroquinone; 2-Bromomaleylacetate; 3-Fluorocatechol; 4-Fluorocatechol; 3-Fluoro-cis,cis-muconate; 2-Fluoro-cis,cis-muconate; 4-Fluoromuconolactone; 5-Fluoromuconolactone; 3-Fluorocyclohexadiene-cis,cis-1,2-diol-1-carboxylate; 5-Fluorocyclohexadiene-cis,cis-1,2-diol-1-carboxylate; 4-Fluorocyclohexadiene-cis,cis-1,2-diol-1-carboxylate; 6-Fluorocyclohexadiene-cis,cis-1,2-diol-1-carboxylate; 2-Fluorocyclohexadiene-cis,cis-1,2-diol-1-carboxylate; 4-Fluorocyclohexadiene-cis,cis-1,2-diol; 1-Fluorocyclohexadiene-cis,cis-1,2-diol

Related pathways
- Benzoate degradation
